One subsystem of EMBL GEMs Pseudooceanicola flagellatus CGMCC 1 12644, a genome-scale metabolic model of Pseudooceanicola flagellatus CGMCC 1 12644: 5 reactions and 4 genes.
The model file names no subsystems; reactions are grouped by the subsystem or pathway that their identifiers have in BiGG, VMH, KEGG or MetaCyc, so a group may be only a fragment of its pathway.

1. Nicotinate-mononucleotide adenylyltransferase, EC 6.3.5.1
   ATP + Deamino-NAD+ + L-Glutamine + H2O => AMP + L-Glutamate + H+ + Nicotinamide adenine dinucleotide + Diphosphate  (cytosol)
   Genes: WP_084352700.1

2. Nicotinamide ribonucleotide phosphohydrolase, EC 3.1.3.5
   H2O + NMN => Phosphate + N Ribosylnicotinamide C11H15N2O5  (cytosol)
   Genes: WP_084353733.1 or WP_084354219.1

3. Purine nucleoside phosphorylase, EC 2.4.2.1
   Phosphate + N Ribosylnicotinamide C11H15N2O5 <=> H+ + Nicotinamide + Alpha-D-Ribose 1-phosphate  (cytosol)
   Genes: WP_084351639.1

4. Nicotinate D-ribonucleotide synthase (ATP), EC 2.7.1.173
   ATP + Nicotinate D-ribonucleoside => ADP + H+ + Nicotinate D-ribonucleotide  (cytosol)
   Genes: WP_084353733.1 or WP_084354219.1

5. 5'-nucleotidase, EC 3.1.3.5
   H2O + Nicotinate D-ribonucleotide => Phosphate + Nicotinate D-ribonucleoside  (cytosol)

Genes: WP_084352700.1, WP_084353733.1, WP_084354219.1, WP_084351639.1

Subsystem: NAD Metabolism